Pathway: ABC transporters - Nocardioides euryhalodurans
KEGG pathway noy02010
Organism: Nocardioides euryhalodurans (Prokaryotes > Bacteria > Actinomycetota > Nocardioides)
Projected from a reference pathway through KEGG orthologs, so not all of it need apply to this organism.
Class: Environmental Information Processing > Membrane transport

[Interactions and regulation (reference wiring, genes placed by orthology)]
Sulfate/Thiosulfate is linked to the complex of EXE57_09405 [cysA] + EXE57_09410 [cysW] + cysT (relation type not given).
Orthophosphate is linked to the complex of EXE57_14600 [pstB] + pstA + pstC + pstS (relation type not given).
Alkanesulfonate is linked to the complex of EXE57_07705 [ssuB] + EXE57_07710 [ssuC] + EXE57_07715 [ssuA] (relation type not given).
Lipo-oligosaccharide is linked to the complex of EXE57_03525 [nodI] + EXE57_03515 [nodJ]/EXE57_03520 [nodJ] (relation type not given).
Spermidine/Putrescine is linked to the complex of EXE57_03860 [potA]/EXE57_18820 [potA] + EXE57_03850 [potB]/EXE57_18825 [potB] + EXE57_03855 [potC]/EXE57_18830 [potC] + EXE57_03845 [potD]/EXE57_18815 [potD] (relation type not given).
Thiamine is linked to the complex of EXE57_10050 [thiQ] + EXE57_10055 [thiP] + EXE57_10060 [thiB] (relation type not given).
Fe3+ is linked to the complex of EXE57_06820 [afuC] + EXE57_06815 [afuB] + EXE57_06810 [afuA] (relation type not given).
Molybdate is linked to the complex of EXE57_16190 [modC] + modB + modA (relation type not given).
L-Glutamate is linked to the complex of EXE57_08445 [gluA] + EXE57_08460 [gluD] + EXE57_08455 [gluC] + EXE57_08450 [gluB] (relation type not given).
Maltose/Maltodextrin is linked to ugpC (relation type not given).
Betaine/Choline/L-Proline is linked to the complex of EXE57_09965 [opuA]/EXE57_11315 [opuA] + EXE57_09955 [opuBD] group (EXE57_09955 [opuBD], EXE57_09960 [opuBD], EXE57_11310 [opuBD], EXE57_11320 [opuBD]) + EXE57_09950 [opuC]/EXE57_11325 [opuC] (relation type not given).
Galactose oligosaccharide/Cyclomaltodextrin/Maltodextrin is linked to the complex of ugpC + EXE57_10640 [ganQ] + EXE57_10645 [ganP] + EXE57_10650 [cycB] (relation type not given).
L-Valine/L-Leucine/L-Isoleucine is linked to the complex of EXE57_00360 [livF]/EXE57_08415 [livF]/EXE57_13325 [livF] + EXE57_13320 [livG]/EXE57_00365 [livG]/EXE57_08410 [livG] + EXE57_00370 [livM]/EXE57_08405 [livM] + EXE57_00375 [livH]/EXE57_08400 [livH]/EXE57_13315 [livH] + EXE57_00355 [livK]/EXE57_08395 [livK]/EXE57_13310 [livK] (relation type not given).
Melibiose/Raffinose/Isomaltotriose is linked to ugpC (relation type not given).
Mannitol/D-Sorbitol is linked to ugpC (relation type not given).
Sucrose/Maltose/alpha,alpha-Trehalose is linked to the complex of EXE57_16155 [aglE] + ugpC + EXE57_16165 [aglG] + EXE57_16160 [aglF] (relation type not given).
Oligopeptide is linked to the complex of EXE57_18645 [oppF] + EXE57_18640 [oppD] + EXE57_18635 [oppC] + EXE57_18630 [oppB] + EXE57_18625 [oppA] (relation type not given).
Cellobiose is linked to the complex of ugpC + EXE57_13930 [cebG] + EXE57_13935 [cebF] + EXE57_13940 [cebE] (relation type not given).
alpha-1,5-L-Arabinobiose/alpha-1,5-L-Arabinotriose/alpha-1,5-L-Arabinotetraose is linked to ugpC (relation type not given).
Chitobiose is linked to ugpC (relation type not given).
Phospholipid is linked to the complex of EXE57_09130 [mlaF] + EXE57_09120 [mlaE]/EXE57_09125 [mlaE] + EXE57_09090 [mlaD] group (EXE57_09090 [mlaD], EXE57_09095 [mlaD], EXE57_09100 [mlaD], EXE57_09105 [mlaD], EXE57_09110 [mlaD], EXE57_09115 [mlaD]) (relation type not given).
Coelichelin/Fe-enterobactin is linked to the complex of EXE57_13435 [fagD] + EXE57_13440 [fepD] + EXE57_13450 [fepC] + EXE57_13445 [fepG] (relation type not given).
D-Glucose/D-Mannose is linked to ugpC (relation type not given).
Adenosine/Inosine/Uridine is linked to the complex of EXE57_07115 [bmpA] + EXE57_07100 [nupC] + EXE57_07110 [nupA] + EXE57_07105 [nupB] (relation type not given).
Zinc cation is linked to the complex of EXE57_04545 [znuC] + EXE57_04550 [znuB] + EXE57_04540 [znuA] (relation type not given).
D-Xylose is linked to the complex of EXE57_10080 [xylG] + EXE57_10075 [xylH] + EXE57_10085 [xylF] (relation type not given).
AI-2/D-Ribose/D-Xylose is linked to the complex of EXE57_16350 [rbsA] + EXE57_16355 [rbsC] + EXE57_16360 [rbsB] (relation type not given).
Cobalt ion is linked to the complex of cbiQ + EXE57_17365 [cbiO] (relation type not given).
Nickel is linked to the complex of cbiQ + EXE57_17365 [cbiO] (relation type not given).
Biotin is linked to the complex of EXE57_18295 [bioN] + EXE57_18300 [bioM] + EXE57_18305 [bioY] (relation type not given).
Biotin is linked to EXE57_18305 [bioY] (relation type not given).

[Genes]
EXE57_09420: sulfate ABC transporter substrate-binding protein [K23163]
cysT (EXE57_09415): sulfate ABC transporter permease subunit CysT [K02046]
EXE57_09410: sulfate ABC transporter permease subunit [K02047]
EXE57_09405: sulfate ABC transporter ATP-binding protein [K02045; EC 7.3.2.3]
EXE57_07715: ABC transporter substrate-binding protein [K15553]
EXE57_07710: ABC transporter permease [K15554]
EXE57_07705: ABC transporter ATP-binding protein [K15555; EC 7.6.2.14]
modA (EXE57_16200): molybdate ABC transporter substrate-binding protein [K02020]
modB (EXE57_16195): molybdate ABC transporter permease subunit [K02018]
EXE57_16190: ABC transporter ATP-binding protein [K02017; EC 7.3.2.5]
EXE57_06810: extracellular solute-binding protein [K02012]
EXE57_06815: iron ABC transporter permease [K02011]
EXE57_06820: ABC transporter ATP-binding protein [K02010; EC 7.2.2.7]
EXE57_10060: thiamine ABC transporter substrate-binding protein [K02064]
EXE57_10055: iron ABC transporter permease [K02063]
EXE57_10050: ABC transporter ATP-binding protein [K02062; EC 7.6.2.15]
EXE57_03845: spermidine/putrescine ABC transporter substrate-binding protein [K11069]
EXE57_18815: spermidine/putrescine ABC transporter substrate-binding protein [K11069]
EXE57_03855: ABC transporter permease [K11070]
EXE57_18830: ABC transporter permease [K11070]
EXE57_03850: ABC transporter permease [K11071]
EXE57_18825: ABC transporter permease [K11071]
EXE57_03860: ABC transporter ATP-binding protein [K11072; EC 7.6.2.11]
EXE57_18820: ABC transporter ATP-binding protein [K11072; EC 7.6.2.11]
EXE57_09950: ABC transporter substrate-binding protein [K05845]
EXE57_11325: glycine betaine ABC transporter substrate-binding protein [K05845]
EXE57_09955: ABC transporter permease [K05846]
EXE57_09960: ABC transporter permease [K05846]
EXE57_11310: ABC transporter permease [K05846]
EXE57_11320: ABC transporter permease [K05846]
EXE57_09965: ATP-binding cassette domain-containing protein [K05847; EC 7.6.2.9]
EXE57_11315: ATP-binding cassette domain-containing protein [K05847; EC 7.6.2.9]
ugpC (EXE57_16170): sn-glycerol-3-phosphate ABC transporter ATP-binding protein UgpC [K10112; EC 7.5.2.-]
EXE57_10650: extracellular solute-binding protein [K15770]
EXE57_10645: sugar ABC transporter permease [K15771]
EXE57_10640: carbohydrate ABC transporter permease [K15772]
EXE57_16155: extracellular solute-binding protein [K10232]
EXE57_16160: sugar ABC transporter permease [K10233]
EXE57_16165: carbohydrate ABC transporter permease [K10234]
EXE57_13940: extracellular solute-binding protein [K10240]
EXE57_13935: sugar ABC transporter permease [K10241]
EXE57_13930: carbohydrate ABC transporter permease [K10242]
EXE57_09090: MCE family protein [K02067]
EXE57_09095: MCE family protein [K02067]
EXE57_09100: MCE family protein [K02067]
EXE57_09105: MCE family protein [K02067]
EXE57_09110: MCE family protein [K02067]
EXE57_09115: MCE family protein [K02067]
EXE57_09120: ABC transporter permease [K02066]
EXE57_09125: ABC transporter permease [K02066]
EXE57_09130: ABC transporter ATP-binding protein [K02065]
EXE57_07115: BMP family ABC transporter substrate-binding protein [K07335]
EXE57_07105: ABC transporter permease [K23535]
EXE57_07100: ABC transporter permease [K23536]
EXE57_07110: ABC transporter ATP-binding protein [K23537]
EXE57_16360: sugar ABC transporter substrate-binding protein [K10439]
EXE57_16355: ABC transporter permease [K10440]
EXE57_16350: sugar ABC transporter ATP-binding protein [K10441; EC 7.5.2.7]
EXE57_10085: sugar ABC transporter substrate-binding protein [K10543]
EXE57_10075: sugar ABC transporter permease [K10544]
EXE57_10080: sugar ABC transporter ATP-binding protein [K10545; EC 7.5.2.10]
pstS (EXE57_14585): phosphate ABC transporter substrate-binding protein PstS [K02040]
pstC (EXE57_14590): phosphate ABC transporter permease subunit PstC [K02037]
pstA (EXE57_14595): phosphate ABC transporter permease PstA [K02038]
EXE57_14600: phosphate ABC transporter ATP-binding protein [K02036; EC 7.3.2.1]
EXE57_08450: glutamate ABC transporter substrate-binding protein [K10005]
EXE57_08455: amino acid ABC transporter permease [K10006]
EXE57_08460: amino acid ABC transporter permease [K10007]
EXE57_08445: amino acid ABC transporter ATP-binding protein [K10008; EC 7.4.2.1]
EXE57_00355: amino acid ABC transporter substrate-binding protein [K01999]
EXE57_08395: branched-chain amino acid ABC transporter substrate-binding protein [K01999]
EXE57_13310: ABC transporter substrate-binding protein [K01999]
EXE57_00375: branched-chain amino acid ABC transporter permease [K01997]
EXE57_08400: branched-chain amino acid ABC transporter permease [K01997]
EXE57_13315: branched-chain amino acid ABC transporter permease [K01997]
EXE57_00370: branched-chain amino acid ABC transporter permease [K01998]
EXE57_08405: branched-chain amino acid ABC transporter permease [K01998]
EXE57_13320: branched-chain amino acid ABC transporter ATP-binding protein/permease [K01995]
EXE57_00365: ABC transporter ATP-binding protein [K01995]
EXE57_08410: ABC transporter ATP-binding protein [K01995]
EXE57_00360: ABC transporter ATP-binding protein [K01996]
EXE57_08415: ABC transporter ATP-binding protein [K01996]
EXE57_13325: ATP-binding cassette domain-containing protein [K01996]
EXE57_18625: ABC transporter substrate-binding protein [K15580]
EXE57_18630: ABC transporter permease [K15581]
EXE57_18635: ABC transporter permease [K15582]
EXE57_18640: ABC transporter ATP-binding protein [K15583]
EXE57_18645: dipeptide ABC transporter ATP-binding protein [K10823]
EXE57_13435: iron-siderophore ABC transporter substrate-binding protein [K25286]
EXE57_13440: iron ABC transporter permease [K23186]
EXE57_13445: iron ABC transporter permease [K23187]
EXE57_13450: ABC transporter ATP-binding protein [K23188; EC 7.2.2.17, 7.2.2.-]
EXE57_04540: zinc ABC transporter substrate-binding protein [K09815]
EXE57_04550: metal ABC transporter permease [K09816]
EXE57_04545: ATP-binding cassette domain-containing protein [K09817; EC 7.2.2.20]
cbiQ (EXE57_17360): cobalt ECF transporter T component CbiQ [K02008]
EXE57_17365: ABC transporter ATP-binding protein [K02006]
EXE57_18305: biotin transporter BioY [K03523]
EXE57_18295: energy-coupling factor transporter transmembrane protein EcfT [K16783]
EXE57_18300: ABC transporter ATP-binding protein [K16784; EC 7.6.2.-]
EXE57_03515: ABC transporter [K09694]
EXE57_03520: ABC transporter [K09694]
EXE57_03525: ABC transporter ATP-binding protein [K09695]
EXE57_17025: ABC transporter permease [K09811]
ftsE (EXE57_17020): cell division ATP-binding protein FtsE [K09812]
EXE57_08905: ABC transporter ATP-binding protein [K18887]
EXE57_08900: ABC transporter ATP-binding protein [K18888]
cydD (EXE57_17510): thiol reductant ABC exporter subunit CydD [K16014]
EXE57_03010: ABC-F family ATP-binding cassette domain-containing protein [K18230]
